Organism: Gordonia iterans. Proteins placed by automatic annotation (unreviewed entries).

Sub-pathway: L-seryl-tRNA(Sec) from L-serine and tRNA(Sec)
Step 1 of 1: serine--tRNA ligase (EC 6.1.1.11). Genes: serS (C6V83_01975, A0A2S0KC47)
  tRNA(Sec) + L-serine + ATP = L-seryl-tRNA(Sec) + AMP + diphosphate + H(+) [RHEA:42580]
  tRNA(Ser) + L-serine + ATP = L-seryl-tRNA(Ser) + AMP + diphosphate + H(+) [RHEA:12292]

Pathway: selenocysteinyl-tRNA(Sec) biosynthesis (aminoacyl-trna biosynthesis) in Gordonia iterans.
